Mismatch repair - Thalassotalea fonticola
KEGG pathway tft03430
Organism: Thalassotalea fonticola (Prokaryotes > Bacteria > other Gammaproteobacteria > Thalassotalea)
Genes are placed on KEGG's reference pathway by orthology. The organism may not use every step.
Only part of this genome's gene assignments is listed here.
Class: Genetic Information Processing > Replication and repair

[Genes]
* sbcB (RI844_03260): exodeoxyribonuclease I [K01141; EC 3.1.11.1]
* dnaE (RI844_05985): DNA polymerase III subunit alpha [K02337; EC 2.7.7.7]
* dnaN (RI844_13935): DNA polymerase III subunit beta [K02338; EC 2.7.7.7]
* holA (RI844_19700): DNA polymerase III subunit delta [K02340; EC 2.7.7.7]
* dnaQ (RI844_05440): DNA polymerase III subunit epsilon [K02342; EC 2.7.7.7]
* RI844_13315: exonuclease domain-containing protein [K02342; EC 2.7.7.7]
* dnaX (RI844_06865): DNA polymerase III subunit gamma/tau [K02343; EC 2.7.7.7]
* ssb (RI844_17415): single-strand DNA-binding protein [K03111]
* mutS (RI844_18630): DNA mismatch repair protein MutS [K03555]
* mutL (RI844_15150): DNA mismatch repair protein MutL [K03572]
* mutH (RI844_08165): DNA mismatch repair protein MutH [K03573]
* xseA (RI844_17905): exodeoxyribonuclease VII large subunit [K03601; EC 3.1.11.6]
* xseB (RI844_07675): exodeoxyribonuclease VII small subunit [K03602; EC 3.1.11.6]
* uvrD (RI844_15985): ATP-dependent DNA helicase UvrD/PcrA/SRS2 [K03657; EC 5.6.2.4]
* recJ (RI844_18425): single-stranded-DNA-specific exonuclease [K07462; EC 3.1.-.-]
